Pathway: Arachidonic acid metabolism - Physeter macrocephalus (sperm whale)
KEGG pathway pcad00590
Organism: Physeter macrocephalus (sperm whale) (Eukaryotes > Animals > Mammals > Artiodactyla)
Projected from a reference pathway through KEGG orthologs, so not all of it need apply to this organism.
Class: Metabolism > Lipid metabolism

Reactions
- Phosphatidylcholine <=> Arachidonate. Phosphatidylcholine + H2O <=> 1-Acyl-sn-glycero-3-phosphocholine + Arachidonate (R01317, EC 3.1.1.4). Catalysed by secretory phospholipase A2: PLA2G10 (102973811), PLA2G1B (102974314), 102977405, PLA2G12A (102981090), PLA2G5 (102988713), PLA2G3 (102989284), PLA2G2C (102989306), PLA2G2F (102989577), PLA2G2D (102989842), PLA2G12B (102994568); phospholipase B1, membrane-associated: PLB1 (114487280); cytosolic phospholipase A2: PLA2G4D (102983188), PLA2G4F (102983681), PLA2G4E (102984239), PLA2G4A (102985111); HRAS-like suppressor 3: 102988839.
- Arachidonate => Prostaglandin G2. Arachidonate + 2 Oxygen <=> Prostaglandin G2 (R01590, EC 1.14.99.1). Catalysed by prostaglandin-endoperoxide synthase 1: PTGS1 (102996994); prostaglandin-endoperoxide synthase 2: PTGS2 (102982708).
- Prostaglandin G2 => Prostaglandin H2. Prostaglandin H2 + Acceptor + H2O <=> Prostaglandin G2 + Reduced acceptor (R00073, EC 1.14.99.1). Catalysed by prostaglandin-endoperoxide synthase 1: PTGS1; prostaglandin-endoperoxide synthase 2: PTGS2.
- Prostaglandin F2alpha => 15-Keto-prostaglandin F2alpha. Prostaglandin F2alpha + NAD+ <=> 15-Keto-prostaglandin F2alpha + NADH + H+ (R02683, EC 1.1.1.141). Catalysed by 15-hydroxyprostaglandin dehydrogenase (NAD): HPGD (102987038).
- Prostaglandin H2 <=> Prostaglandin E2 (R02265, EC 5.3.99.3). Catalysed by microsomal prostaglandin-E synthase 2: PTGES2 (102987546); microsomal prostaglandin-E synthase 1: PTGES (102991544); cytosolic prostaglandin-E synthase: PTGES3 (102987308).
- Prostaglandin E2 => (5Z,13E)-11alpha-Hydroxy-9,15-dioxoprost-5,13-dienoate. Prostaglandin E2 + NAD+ <=> (5Z,13E)-11alpha-Hydroxy-9,15-dioxoprost-5,13-dienoate + NADH + H+ (R02580, EC 1.1.1.141). Catalysed by 15-hydroxyprostaglandin dehydrogenase (NAD): HPGD.
- (5Z,13E)-11alpha-Hydroxy-9,15-dioxoprost-5,13-dienoate => (5Z)-11alpha-Hydroxy-9,15-dioxoprostanoate. (5Z)-11alpha-Hydroxy-9,15-dioxoprostanoate + NAD+ <=> (5Z,13E)-11alpha-Hydroxy-9,15-dioxoprost-5,13-dienoate + NADH + H+ (R04556, EC 1.3.1.48). Catalysed by prostaglandin reductase 3: PTGR3 (102986795); prostaglandin reductase 2: PTGR2 (102977901).
- (5Z,13E)-11alpha-Hydroxy-9,15-dioxoprost-5,13-dienoate => (5Z)-11alpha-Hydroxy-9,15-dioxoprostanoate. (5Z)-11alpha-Hydroxy-9,15-dioxoprostanoate + NADP+ <=> (5Z,13E)-11alpha-Hydroxy-9,15-dioxoprost-5,13-dienoate + NADPH + H+ (R04557, EC 1.3.1.48). Catalysed by prostaglandin reductase 3: PTGR3; prostaglandin reductase 2: PTGR2.
- Prostaglandin E2 => Prostaglandin F2alpha. Prostaglandin F2alpha + NADP+ <=> Prostaglandin E2 + NADPH + H+ (R02581, EC 1.1.1.184, 1.1.1.189). Catalysed by carbonyl reductase 1: 102979665; carbonyl reductase 2: 102978646; carbonyl reductase 3: CBR3 (102979388).
- Prostaglandin H2 <=> Prostaglandin D2 (R02266, EC 5.3.99.2). Catalysed by prostaglandin-H2 D-isomerase: PTGDS (102995908); prostaglandin-H2 D-isomerase / glutathione transferase: HPGDS (102992900).
- Prostaglandin D2 => 11-epi-Prostaglandin F2alpha. 11-epi-Prostaglandin F2alpha + NADP+ <=> Prostaglandin D2 + H+ + NADPH (R02799, EC 1.1.1.188). Catalysed by aldo-keto reductase family 1 member C3: 102978533.
- Prostaglandin H2 <=> Prostaglandin I2 (R02267, EC 5.3.99.4). Catalysed by prostacyclin synthase: 102985868, PTGIS (114483838).
- Prostaglandin H2 <=> Thromboxane A2 (R02268, EC 5.3.99.5). Catalysed by thromboxane-A synthase: TBXAS1 (102990697).
- Prostaglandin H2 => Prostaglandin F2alpha. Thioredoxin + Prostaglandin H2 <=> Thioredoxin disulfide + Prostaglandin F2alpha (R09506, EC 1.11.1.20). Catalysed by prostamide/prostaglandin F2alpha synthase: PRXL2B (102995093).
- Arachidonate => 15(S)-HPETE. Arachidonate + Oxygen <=> 15(S)-HPETE (R01593, EC 1.13.11.33). Catalysed by arachidonate 15-lipoxygenase: ALOX15 (102986457); arachidonate 15-lipoxygenase (second type) / 8-lipoxygenase (S-type): ALOX15B (102976974).
- 15(S)-HPETE => (15S)-15-Hydroxy-5,8,11-cis-13-trans-eicosatetraenoate. 2 Glutathione + 15(S)-HPETE <=> Glutathione disulfide + (15S)-15-Hydroxy-5,8,11-cis-13-trans-eicosatetraenoate + H2O (R07035, EC 1.11.1.12). Catalysed by phospholipid-hydroperoxide glutathione peroxidase: GPX4 (102992869).
- 15(S)-HPETE <=> 15H-11,12-EETA (R07042, EC 1.14.14.1). Catalysed by cytochrome P450 family 2 subfamily C: 102978514, 102990258; cytochrome P450 family 2 subfamily J: CYP2J2 (102995526).
- 15H-11,12-EETA => 11,12,15-THETA. 15H-11,12-EETA + H2O <=> 11,12,15-THETA (R07044, EC 1.14.14.1). Catalysed by cytochrome P450 family 2 subfamily J: CYP2J2.
- 15(S)-HPETE <=> 11H-14,15-EETA (R07043, EC 1.14.14.1). Catalysed by cytochrome P450 family 2 subfamily C: 102978514, 102990258; cytochrome P450 family 2 subfamily J: CYP2J2.
- 11H-14,15-EETA => 11,14,15-THETA. 11H-14,15-EETA + H2O <=> 11,14,15-THETA (R07045, EC 1.14.14.1). Catalysed by cytochrome P450 family 2 subfamily J: CYP2J2.
- Arachidonate => 5(S)-HPETE. Arachidonate + Oxygen <=> 5(S)-HPETE (R01595, EC 1.13.11.34). Catalysed by arachidonate 5-lipoxygenase: ALOX5 (102987975), 114485528.
- 5(S)-HPETE => Leukotriene A4. 5(S)-HPETE <=> Leukotriene A4 + H2O (R03058, EC 1.13.11.34). Catalysed by arachidonate 5-lipoxygenase: ALOX5, 114485528.
- Leukotriene A4 => Leukotriene B4. Leukotriene A4 + H2O <=> Leukotriene B4 (R03057, EC 3.3.2.6). Catalysed by leukotriene-A4 hydrolase: LTA4H (102978456).
- Leukotriene B4 => 12-Keto-leukotriene B4. Leukotriene B4 + NAD+ <=> 12-Keto-leukotriene B4 + H+ + NADH (R03863, EC 1.3.1.48). Catalysed by prostaglandin reductase 3: PTGR3; prostaglandin reductase 2: PTGR2.
- Leukotriene B4 => 12-Keto-leukotriene B4. Leukotriene B4 + NADP+ <=> 12-Keto-leukotriene B4 + H+ + NADPH (R03864, EC 1.3.1.48). Catalysed by prostaglandin reductase 3: PTGR3; prostaglandin reductase 2: PTGR2.
- Leukotriene A4 => Leukotriene C4. Leukotriene A4 + Glutathione <=> Leukotriene C4 (R03059, EC 4.4.1.20). Catalysed by leukotriene-C4 synthase: LTC4S (102993996).
- Leukotriene C4 => Leukotriene D4. Leukotriene C4 + H2O <=> Leukotriene D4 + L-Glutamate (R09875, EC 3.4.19.14). Catalysed by gamma-glutamyltranspeptidase / glutathione hydrolase / leukotriene-C4 hydrolase: GGT1 (102996361), GGT5 (102996642).
- 5(S)-HPETE => 5(S)-HETE. 2 Glutathione + 5(S)-HPETE <=> Glutathione disulfide + 5(S)-HETE + H2O (R07034, EC 1.11.1.12). Catalysed by phospholipid-hydroperoxide glutathione peroxidase: GPX4.
- Arachidonate => 12(S)-HPETE. Arachidonate + Oxygen <=> 12(S)-HPETE (R01596, EC 1.13.11.31). Catalysed by arachidonate 12-lipoxygenase: ALOX12 (102977395).
- 12(S)-HPETE <=> Hepoxilin A3 (R07039, EC 5.4.4.7). Catalysed by hydroperoxy icosatetraenoate dehydratase/isomerase: ALOXE3 (102992018).
- 12(S)-HPETE <=> Hepoxilin B3 (R07040, EC 5.4.4.7). Catalysed by hydroperoxy icosatetraenoate dehydratase/isomerase: ALOXE3.
- 12(S)-HPETE => 12(S)-HETE. 2 Glutathione + 12(S)-HPETE <=> Glutathione disulfide + 12(S)-HETE + H2O (R13043, EC 1.11.1.12). Catalysed by phospholipid-hydroperoxide glutathione peroxidase: GPX4.
- 12(S)-HPETE => 12-OxoETE. 12(S)-HPETE <=> 12-OxoETE + H2O (R13045, EC 4.2.1.152). Catalysed by hydroperoxy icosatetraenoate dehydratase/isomerase: ALOXE3.
- 12(R)-HPETE => 12-OxoETE. 12(R)-HPETE <=> 12-OxoETE + H2O (R13044, EC 4.2.1.152). Catalysed by hydroperoxy icosatetraenoate dehydratase/isomerase: ALOXE3.
- Arachidonate => 20-HETE. Arachidonate + [Reduced NADPH---hemoprotein reductase] + Oxygen <=> 20-HETE + [Oxidized NADPH---hemoprotein reductase] + H2O (R07041, EC 1.14.14.80). Catalysed by long-chain fatty acid omega-monooxygenase: CYP2U1 (102996045); long-chain fatty acid omega-monooxygenase: 102978094, 102982895.
- Arachidonate => 19(S)-HETE. Arachidonate + [Reduced NADPH---hemoprotein reductase] + Oxygen <=> 19(S)-HETE + [Oxidized NADPH---hemoprotein reductase] + H2O (R07046, EC 1.14.14.1, 1.14.14.80, 1.14.14.-). Catalysed by cytochrome P450 family 2 subfamily E1: 102993260; cytochrome P450 family 2 subfamily J: CYP2J2; long-chain fatty acid omega-monooxygenase: CYP2U1; long-chain fatty acid omega-monooxygenase: 102978094, 102982895.
- Arachidonate => 14,15-EET. Arachidonate + Oxygen + NADPH + H+ <=> 14,15-EET + NADP+ + H2O (R07048, EC 1.14.14.1). Catalysed by cytochrome P450 family 2 subfamily C: 102978514, 102990258; cytochrome P450 family 2 subfamily J: CYP2J2.
- 14,15-EET => 14,15-DHET. 14,15-EET + H2O <=> 14,15-DHET (R07108, EC 3.3.2.10). Catalysed by soluble epoxide hydrolase / lipid-phosphate phosphatase: EPHX2 (102997018).
- Arachidonate => 11,12-EET. Arachidonate + Oxygen + NADPH + H+ <=> 11,12-EET + NADP+ + H2O (R07050, EC 1.14.14.1). Catalysed by cytochrome P450 family 2 subfamily C: 102978514, 102990258; cytochrome P450 family 2 subfamily J: CYP2J2; long-chain fatty acid omega-monooxygenase: 102978094, 102982895.
- 11,12-EET => 11,12-DHET. 11,12-EET + H2O <=> 11,12-DHET (R07109, EC 3.3.2.10). Catalysed by soluble epoxide hydrolase / lipid-phosphate phosphatase: EPHX2.
- Arachidonate => 8,9-EET. Arachidonate + Oxygen + NADPH + H+ <=> 8,9-EET + NADP+ + H2O (R07051, EC 1.14.14.1). Catalysed by cytochrome P450 family 2 subfamily C: 102978514, 102990258; cytochrome P450 family 2 subfamily J: CYP2J2.
- 8,9-EET => 8,9-DHET. 8,9-EET + H2O <=> 8,9-DHET (R07110, EC 3.3.2.10). Catalysed by soluble epoxide hydrolase / lipid-phosphate phosphatase: EPHX2.
- Arachidonate => 5,6-EET. Arachidonate + Oxygen + NADPH + H+ <=> 5,6-EET + NADP+ + H2O (R07052, EC 1.14.14.1). Catalysed by cytochrome P450 family 2 subfamily C: 102978514, 102990258; cytochrome P450 family 2 subfamily J: CYP2J2.
- 5,6-EET => 5,6-DHET. 5,6-EET + H2O <=> 5,6-DHET (R07111, EC 3.3.2.10). Catalysed by soluble epoxide hydrolase / lipid-phosphate phosphatase: EPHX2.
- Arachidonate => 8(S)-HPETE. Arachidonate + Oxygen <=> 8(S)-HPETE (R07053, EC 1.13.11.-). Catalysed by arachidonate 15-lipoxygenase (second type) / 8-lipoxygenase (S-type): ALOX15B.
- Arachidonate => 16(R)-HETE. Arachidonate + Oxygen + NADPH + H+ <=> 16(R)-HETE + NADP+ + H2O (R07054, EC 1.14.14.1). Catalysed by cytochrome P450 family 2 subfamily C: 102978514, 102990258.
